Peptidyl-diphthamide biosynthesis in Aspergillus rambellii

Class: Protein modification. Proteins placed by automatic annotation (unreviewed entries).

Member: 2-(3-amino-3-carboxypropyl)histidine synthase (EC 2.5.1.108). Genes: ARAM_002991 (A0A0F8XSQ5)
  L-histidyl-[translation elongation factor 2] + S-adenosyl-L-methionine = 2-[(3S)-amino-3-carboxypropyl]-L-histidyl-[translation elongation factor 2] + S-methyl-5'-thioadenosine + H(+) [RHEA:36783]
Member: diphthine methyl ester synthase (EC 2.1.1.314). Genes: ARAM_005564 (A0A0F8VTJ1)
  2-[(3S)-amino-3-carboxypropyl]-L-histidyl-[translation elongation factor 2] + 4 S-adenosyl-L-methionine = diphthine methyl ester-[translation elongation factor 2] + 4 S-adenosyl-L-homocysteine + 3 H(+) [RHEA:42652]
Member. Genes: ARAM_000964 (A0A0F8VSI4)
  [3Fe-4S](1+)-[protein] + Fe(2+)-[Dph3] = [3Fe-4S](0)-[protein] + Fe(3+)-[Dph3] [RHEA:71235]
  2 [3Fe-4S](0)-[protein] + 2 Fe(2+)-[Dph3] + NADH = 2 [4Fe-4S](1+)-[protein] + 2 [Dph3] + NAD(+) + H(+) [RHEA:71239]
Other members. Genes: ARAM_006895 (A0A0F8UYK1), ARAM_007033 (A0A0F8VHE2)
